# Glycerolipid metabolism - Stutzerimonas decontaminans
KEGG pathway pstu00561
Organism: Stutzerimonas decontaminans (Prokaryotes > Bacteria > other Gammaproteobacteria > Stutzerimonas)
Genes are placed on KEGG's reference pathway by orthology. The organism may not use every step.
Class: Metabolism > Lipid metabolism

Acylglycerol degradation (module M00098, partly present)
1. Triacylglycerol => 1,2-Diacyl-sn-glycerol. Triacylglycerol + H2O <=> 1,2-Diacyl-sn-glycerol + Fatty acid (R02250, EC 3.1.1.3). Catalysed by triacylglycerol lipase: UIB01_11900.
2. 1,2-Diacyl-sn-glycerol => 1-Acylglycerol. 1,2-Diacyl-sn-glycerol + H2O <=> 1-Acylglycerol + Fatty acid (R02687, EC 3.1.1.3). Catalysed by triacylglycerol lipase: UIB01_11900.
3. 1-Acylglycerol => Glycerol. Reaction R01351. No gene is listed for this step.

Further reactions
* sn-Glycerol 3-phosphate => 1-Acyl-sn-glycerol 3-phosphate. sn-Glycerol 3-phosphate + Acyl-CoA <=> 1-Acyl-sn-glycerol 3-phosphate + CoA (R00851, EC 2.3.1.15). Catalysed by glycerol-3-phosphate O-acyltransferase: UIB01_07515.
* 1-Acyl-sn-glycerol 3-phosphate => Phosphatidate. Phosphatidate + CoA <=> 1-Acyl-sn-glycerol 3-phosphate + Acyl-CoA (R02241, EC 2.3.1.51). Catalysed by 1-acyl-sn-glycerol-3-phosphate acyltransferase: UIB01_00035.
* Glycerol => sn-Glycerol 3-phosphate. ATP + Glycerol <=> ADP + sn-Glycerol 3-phosphate (R00847, EC 2.7.1.30). Catalysed by glycerol kinase: glpK (UIB01_14035).
* Acyl phosphate + sn-Glycerol 3-phosphate => 1-Acyl-sn-glycerol 3-phosphate. Acyl phosphate + sn-Glycerol 3-phosphate <=> 1-Acyl-sn-glycerol 3-phosphate + Orthophosphate (R12241, EC 2.3.1.275). Catalysed by acyl phosphate:glycerol-3-phosphate acyltransferase: UIB01_18600.
* 1,2-Diacyl-sn-glycerol => Phosphatidate. ATP + 1,2-Diacyl-sn-glycerol <=> ADP + Phosphatidate (R02240, EC 2.7.1.107). Catalysed by diacylglycerol kinase (ATP): UIB01_04035.
* D-Glycerate => 2-Phospho-D-glycerate. D-Glycerate + ATP <=> 2-Phospho-D-glycerate + ADP (R08572, EC 2.7.1.165). Catalysed by glycerate 2-kinase: UIB01_05490.
* Glycerol <=> D-Glyceraldehyde. Glycerol + NADP+ <=> D-Glyceraldehyde + NADPH + H+ (R01041, EC 1.1.1.2). Catalysed by alcohol dehydrogenase (NADP+): UIB01_05955.
* Acyl-[acyl-carrier protein] => Acyl phosphate. Acyl-[acyl-carrier protein] + Orthophosphate <=> Acyl phosphate + Acyl-carrier protein (R12240, EC 2.3.1.274). Catalysed by phosphate acyltransferase: UIB01_07920.
